Dera
Organism: Mus musculus (translated from human by orthology)
Identifier: Q91YP3
Protein name: Deoxyribose-phosphate aldolase

Regulation collected from pathway and interaction resources:
Ar (Androgen receptor) regulates transcription of Dera [HTRIdb; PMID 20610535]
Binding partners, no direction known: Aldh16a1 [HINT, HuRI, IntAct; PMID 33961781, 35271311, 32296183]